L-arginine biosynthesis in Acinetobacter shaoyimingii

Class: Amino-acid biosynthesis. Proteins placed by automatic annotation (unreviewed entries).

Sub-pathway: N(2)-acetyl-L-ornithine from L-glutamate
Step 1 of 4: amino-acid N-acetyltransferase (EC 2.3.1.1). Genes: argA (G8E00_15950, A0A6G8RZE7)
  L-glutamate + acetyl-CoA = N-acetyl-L-glutamate + CoA + H(+) [RHEA:24292]
Step 1 of 4: amino-acid N-acetyltransferase (EC 2.3.1.1); glutamate N-acetyltransferase (EC 2.3.1.35). Genes: argJ (G8E00_03730, A0A6G8RTV6)
  L-glutamate + acetyl-CoA = N-acetyl-L-glutamate + CoA + H(+) [RHEA:24292]
  N(2)-acetyl-L-ornithine + L-glutamate = N-acetyl-L-glutamate + L-ornithine [RHEA:15349]
Step 2 of 4: acetylglutamate kinase (EC 2.7.2.8). Genes: argB (G8E00_04165, A0A6G8RTK0)
  N-acetyl-L-glutamate + ATP = N-acetyl-L-glutamyl 5-phosphate + ADP [RHEA:14629]
Step 3 of 4: N-acetyl-gamma-glutamyl-phosphate reductase (EC 1.2.1.38). Genes: argC (G8E00_08745, A0A6G8RVU8)
  N-acetyl-L-glutamate 5-semialdehyde + phosphate + NADP(+) = N-acetyl-L-glutamyl 5-phosphate + NADPH + H(+) [RHEA:21588]
Step 4 of 4: acetylornithine transaminase (EC 2.6.1.11). Genes: argD (G8E00_10540, A0A6G8RWN4)
  N(2)-acetyl-L-ornithine + 2-oxoglutarate = N-acetyl-L-glutamate 5-semialdehyde + L-glutamate [RHEA:18049]

Sub-pathway: carbamoyl phosphate from bicarbonate
Step 1 of 1: carbamoyl-phosphate synthase (glutamine-hydrolyzing) (EC 6.3.5.5). Genes: carA (G8E00_11770, A0A6G8RXP5)
  hydrogencarbonate + L-glutamine + 2 ATP + H2O = carbamoyl phosphate + L-glutamate + 2 ADP + phosphate + 2 H(+) [RHEA:18633]
  L-glutamine + H2O = L-glutamate + NH4(+) [RHEA:15889]
Step 1 of 1: carbamoyl-phosphate synthase (glutamine-hydrolyzing) (EC 6.3.5.5); carbamoyl-phosphate synthase (ammonia) (EC 6.3.4.16). Genes: carB (G8E00_11775, A0A6G8RXC4)
  hydrogencarbonate + L-glutamine + 2 ATP + H2O = carbamoyl phosphate + L-glutamate + 2 ADP + phosphate + 2 H(+) [RHEA:18633]
  hydrogencarbonate + NH4(+) + 2 ATP = carbamoyl phosphate + 2 ADP + phosphate + 2 H(+) [RHEA:18029]

Sub-pathway: L-arginine from L-ornithine and carbamoyl phosphate
Step 2 of 3: argininosuccinate synthase (EC 6.3.4.5). Genes: argG (G8E00_11195, A0A6G8RX58)
  L-citrulline + L-aspartate + ATP = 2-(N(omega)-L-arginino)succinate + AMP + diphosphate + H(+) [RHEA:10932]
Step 3 of 3: argininosuccinate lyase (EC 4.3.2.1). Genes: argH (G8E00_14810, A0A6G8S0B3)
  2-(N(omega)-L-arginino)succinate = fumarate + L-arginine [RHEA:24020]
